Organism: Calamus simplicifolius
Source: MapMan bin assignment (PLAZA 5.0)

Genes assigned to this bin (1):
- CALSI_Maker00041224

MapMan bin: RNA processing > organelle machinery > pre-mRNA splicing > plastidial RNA splicing > splicing factor (OTP51)
Identifier: 16.11.4.1.4
Parent bin: RNA processing > organelle machinery > pre-mRNA splicing > plastidial RNA splicing
